# Cell wall organisation > hemicellulose > arabinogalactan > biosynthesis > beta-1,3-galactosyltransferase

Organism: Glycine max
Source: MapMan bin assignment (MapMan store resource 533)

Genes assigned to this bin (15):
- LOC100776715 (beta-1,3-galactosyltransferase 7)
- glyma.07g260800
- LOC100810613 (probable beta-1,3-galactosyltransferase 2)
- LOC100776912 (probable beta-1,3-galactosyltransferase 2)
- LOC100804402 (beta-1,3-galactosyltransferase 7)
- LOC100803654 (probable beta-1,3-galactosyltransferase 8)
- LOC100804717 (probable beta-1,3-galactosyltransferase 14)
- LOC100793793 (beta-1,3-galactosyltransferase 7)
- LOC100775674 (probable beta-1,3-galactosyltransferase 14)
- LOC100776291 (probable beta-1,3-galactosyltransferase 8)
- LOC100810168 (probable beta-1,3-galactosyltransferase 2)
- LOC100810421 (beta-1,3-galactosyltransferase 7)
- LOC100806694 (probable beta-1,3-galactosyltransferase 13)
- LOC100793931 (probable beta-1,3-galactosyltransferase 2)
- LOC100794838 (probable beta-1,3-galactosyltransferase 2)

Identifier: 21.2.5.1.1
Parent bin: Cell wall organisation > hemicellulose > arabinogalactan > biosynthesis
